MapMan bin: Lipid metabolism > sphingolipid biosynthesis > ketosphinganine reductase (TSC10)
Species: Schrenkiella parvula
Database: MapMan bin assignment (PLAZA 5.0)
Identifier: 5.4.3
Parent bin: Lipid metabolism > sphingolipid biosynthesis

Genes assigned to this bin (2):
- Sp3g05010
- Sp6g25180
